Organism: Dokdonia donghaensis DSW-1. Proteins placed by automatic annotation (unreviewed entries).

Sub-pathway: protoheme from protoporphyrin-IX
Step 1 of 1: protoporphyrin ferrochelatase (EC 4.98.1.1); coproporphyrin ferrochelatase (EC 4.99.1.9). Genes: hemH (NV36_08230, A0A0A2GWE1)
  heme b + 2 H(+) = protoporphyrin IX + Fe(2+) [RHEA:22584]
  Fe-coproporphyrin III + 2 H(+) = coproporphyrin III + Fe(2+) [RHEA:49572]

Pathway: protoheme biosynthesis (porphyrin-containing compound metabolism) in Dokdonia donghaensis DSW-1.
